One subsystem of 1796606.3 (emmamglass/ProbioticsAndWomensHealth), a genome-scale metabolic model of Cupriavidus nantongensis: 8 reactions and 8 genes.
The model file names no subsystems; reactions are grouped by the subsystem or pathway that their identifiers have in BiGG, VMH, KEGG or MetaCyc, so a group may be only a fragment of its pathway.
Gene identifiers with a prefix, such as cox:E0W60_11795, appear to be sequence matches in KEGG and can belong to other species.

1. Hydroxymethylpyrimidine Kinase (Phosphorylating), EC 2.7.1.49
   Toxopyrimidine + ATP ⇌ ADP + H+ + 4-Amino-5-phosphomethyl-2-methylpyrimidine  (cytosol)
   Genes: cox:E0W60_11795 or pit:PIN17_A0736

2. Hydroxymethylpyrimidine Phosphokinase, EC 2.7.4.7
   4-Amino-5-phosphomethyl-2-methylpyrimidine + ATP ⇌ ADP + 4-Amino-2-methyl-5-diphosphomethylpyrimidine  (cytosol)
   Genes: cox:E0W60_11795 or pit:PIN17_A0736

3. Tmp-Ppase, EC 2.5.1.3
   4-Methyl-5--2-phosphoethyl-thiazole + H+ + 4-Amino-2-methyl-5-diphosphomethylpyrimidine ⇌ PPi + Thiamine phosphate  (cytosol)
   Genes: cti:RALTA_A0183

4. Rxnqt-4191.D, EC 3.1.3.-, 3.1.3.100, 3.1.3.2
   Thiamine phosphate + H2O → Thiamin + Phosphate + H+  (cytosol)
   Genes: cti:RALTA_A2202 or psuu:Psuf_007680

5. Thiamin Diphosphate Phosphohydrolase, EC 3.6.1.15
   TPP + H2O ⇌ Phosphate + H+ + Thiamine phosphate  (cytosol)
   Genes: cti:RALTA_A2202 or psuu:Psuf_007680

6. ATP:thiamin-phosphate phosphotransferase, EC 2.7.4.16
   ATP + Thiamine phosphate → ADP + TPP  (cytosol)
   Genes: cti:RALTA_A2628

7. 1-Deoxy-D-Xylulose-5-Phosphate Synthase, EC 2.2.1.7
   Pyruvate + H+ + Glyceraldehyde3-phosphate → CO2 + 1-deoxy-D-xylulose5-phosphate  (cytosol)
   Genes: cti:RALTA_A2235

8. glycine oxidase, EC 1.4.3.19
   Glycine → Iminoglycine + 2 H+  (cytosol)
   Genes: cti:RALTA_A0180

Genes: cox:E0W60_11795, pit:PIN17_A0736, cti:RALTA_A2202, psuu:Psuf_007680, cti:RALTA_A2628, cti:RALTA_A2235, cti:RALTA_A0183, cti:RALTA_A0180

Subsystem: Thiamine metabolism